IMP biosynthesis via de novo pathway in Nitrosotalea devaniterrae

Class: Purine metabolism. Proteins placed by automatic annotation (unreviewed entries).

Sub-pathway: N(1)-(5-phospho-D-ribosyl)glycinamide from 5-phospho-alpha-D-ribose 1-diphosphate
Step 1 of 2: amidophosphoribosyltransferase (EC 2.4.2.14). Genes: purF (NDEV_0922, A0A128A2Z6)
  5-phospho-beta-D-ribosylamine + L-glutamate + diphosphate = 5-phospho-alpha-D-ribose 1-diphosphate + L-glutamine + H2O [RHEA:14905]
Step 2 of 2: phosphoribosylamine--glycine ligase (EC 6.3.4.13). Genes: purD (NDEV_0849, A0A128A2M3)
  5-phospho-beta-D-ribosylamine + glycine + ATP = N(1)-(5-phospho-beta-D-ribosyl)glycinamide + ADP + phosphate + H(+) [RHEA:17453]

Sub-pathway: N(2)-formyl-N(1)-(5-phospho-D-ribosyl)glycinamide from N(1)-(5-phospho-D-ribosyl)glycinamide (10-formyl THF route)
Step 1 of 1: phosphoribosylglycinamide formyltransferase 1 (EC 2.1.2.2). Genes: purN (NDEV_0867, A0A128A2S4)
  N(1)-(5-phospho-beta-D-ribosyl)glycinamide + (6R)-10-formyltetrahydrofolate = N(2)-formyl-N(1)-(5-phospho-beta-D-ribosyl)glycinamide + (6S)-5,6,7,8-tetrahydrofolate + H(+) [RHEA:15053]

Sub-pathway: 5-amino-1-(5-phospho-D-ribosyl)imidazole from N(2)-formyl-N(1)-(5-phospho-D-ribosyl)glycinamide
Step 1 of 2: phosphoribosylformylglycinamidine synthase (EC 6.3.5.3). Genes: purL (NDEV_0921, A0A128A2W0)
  N(2)-formyl-N(1)-(5-phospho-beta-D-ribosyl)glycinamide + L-glutamine + ATP + H2O = 2-formamido-N(1)-(5-O-phospho-beta-D-ribosyl)acetamidine + L-glutamate + ADP + phosphate + H(+) [RHEA:17129]
Step 1 of 2: phosphoribosylformylglycinamidine synthase (EC 6.3.5.3); glutaminase (EC 3.5.1.2). Genes: purQ (NDEV_0920, A0A128A2V1)
  N(2)-formyl-N(1)-(5-phospho-beta-D-ribosyl)glycinamide + L-glutamine + ATP + H2O = 2-formamido-N(1)-(5-O-phospho-beta-D-ribosyl)acetamidine + L-glutamate + ADP + phosphate + H(+) [RHEA:17129]
  L-glutamine + H2O = L-glutamate + NH4(+) [RHEA:15889]
Step 2 of 2: phosphoribosylformylglycinamidine cyclo-ligase (EC 6.3.3.1). Genes: purM (NDEV_0666, A0A128A264)
  2-formamido-N(1)-(5-O-phospho-beta-D-ribosyl)acetamidine + ATP = 5-amino-1-(5-phospho-beta-D-ribosyl)imidazole + ADP + phosphate + H(+) [RHEA:23032]

Sub-pathway: 5-amino-1-(5-phospho-D-ribosyl)imidazole-4-carboxylate from 5-amino-1-(5-phospho-D-ribosyl)imidazole (N5-CAIR route)
Step 1 of 2: 5-(carboxyamino)imidazole ribonucleotide synthase (EC 6.3.4.18). Genes: purK (NDEV_0961, A0A128A300)
  5-amino-1-(5-phospho-beta-D-ribosyl)imidazole + hydrogencarbonate + ATP = 5-carboxyamino-1-(5-phospho-D-ribosyl)imidazole + ADP + phosphate + 2 H(+) [RHEA:19317]
Step 2 of 2: 5-(carboxyamino)imidazole ribonucleotide mutase (EC 5.4.99.18). Genes: purE (NDEV_0959, A0A128A2X9)
  5-carboxyamino-1-(5-phospho-D-ribosyl)imidazole + H(+) = 5-amino-1-(5-phospho-D-ribosyl)imidazole-4-carboxylate [RHEA:13193]

Sub-pathway: 5-amino-1-(5-phospho-D-ribosyl)imidazole-4-carboxamide from 5-amino-1-(5-phospho-D-ribosyl)imidazole-4-carboxylate
Step 1 of 2: phosphoribosylaminoimidazolesuccinocarboxamide synthase (EC 6.3.2.6). Genes: purC (NDEV_0924, A0A128A2W2)
  5-amino-1-(5-phospho-D-ribosyl)imidazole-4-carboxylate + L-aspartate + ATP = (2S)-2-[5-amino-1-(5-phospho-beta-D-ribosyl)imidazole-4-carboxamido]succinate + ADP + phosphate + 2 H(+) [RHEA:22628]
Step 2 of 2: adenylosuccinate lyase (EC 4.3.2.2). Genes: purB (NDEV_1739, A0A128A588)
  (2S)-2-[5-amino-1-(5-phospho-beta-D-ribosyl)imidazole-4-carboxamido]succinate = 5-amino-1-(5-phospho-beta-D-ribosyl)imidazole-4-carboxamide + fumarate [RHEA:23920]
  N(6)-(1,2-dicarboxyethyl)-AMP = fumarate + AMP [RHEA:16853]

Sub-pathway: 5-formamido-1-(5-phospho-D-ribosyl)imidazole-4-carboxamide from 5-amino-1-(5-phospho-D-ribosyl)imidazole-4-carboxamide (formate route)
Step 1 of 1: formate--phosphoribosylaminoimidazolecarboxamide ligase (EC 6.3.4.23). Genes: purP (NDEV_1117, A0A128A3I3)
  5-amino-1-(5-phospho-beta-D-ribosyl)imidazole-4-carboxamide + formate + ATP = 5-formamido-1-(5-phospho-D-ribosyl)imidazole-4-carboxamide + ADP + phosphate [RHEA:24836]
